Photosynthesis > photophosphorylation > photosystem II > assembly > chaperone-like assembly factor (SCO2/CYO1)
Lolium perenne, MapMan bin assignment (PLAZA 5.0)

Identifier: 1.1.1.3.16
Parent bin: Photosynthesis > photophosphorylation > photosystem II > assembly

Genes assigned to this bin (1):
- V3.Lp_chr5_0G14344
